Valine, leucine and isoleucine biosynthesis in unclassified Lachnospiraceae (metagenomic species pangenome msp_1145)
Subsystem of Gut microbiome atlas model msp_1145, a genome-scale metabolic model of unclassified Lachnospiraceae (metagenomic species pangenome msp_1145). It holds 11 reactions.
The model file names no subsystems; reactions are grouped by the subsystem or pathway that their identifiers have in BiGG, VMH, KEGG or MetaCyc, so a group may be only a fragment of its pathway.

1. L-Valine:pyruvate aminotransferase (rxn00904), EC 2.6.1.66
   Pyruvate + L-Valine ⇌ L-Alanine + 3-Methyl-2-oxobutanoate  (cytosol)

2. 3-Carboxy-3-hydroxy-4-methylpentanoate 3-methyl-2-oxobutanoate-lyase (rxn00902), EC 2.3.3.13, 4.1.3.12
   H2O + Acetyl-CoA + 3-Methyl-2-oxobutanoate → CoA + H+ + 2-Isopropylmalate  (cytosol)

3. 2-Isopropylmalate hydro-lyase (rxn02789), EC 4.2.1.33
   2-Isopropylmalate ⇌ H2O + 2-Isopropylmaleate  (cytosol)

4. 3-Isopropylmalate hydro-lyase (rxn02811), EC 4.2.1.33
   3-Isopropylmalate ⇌ H2O + 2-Isopropylmaleate  (cytosol)

5. (R)-2-Methylmalate hydro-lyase (rxn02749), EC 4.2.1.35
   D-Citramalate ⇌ H2O + Citraconate  (cytosol)

6. rxn02751
   H2O + Citraconate ⇌ D-erythro-3-Methylmalate  (cytosol)

7. (R)-2,3-Dihydroxy-3-methylbutanoate:NADP+ oxidoreductase (rxn03068), EC 1.1.1.86
   NADPH + H+ + 2-Oxo-3-hydroxyisovalerate → NADP + 2,3-Dihydroxy-isovalerate  (cytosol)

8. 2-aceto-2-hydroxybutanoate synthase (rxn08043), EC 4.1.3.18
   Pyruvate + H+ + 2-Oxobutyrate → CO2 + 2-Aceto-2-hydroxybutanoate  (cytosol)

9. (S)-2-Aceto-2-hydroxybutanoate:NADP+ oxidoreductase (isomerizing) (rxn03436), EC 1.1.1.86, 5.4.99.3
   2-Aceto-2-hydroxybutanoate ⇌ (R)-3-Hydroxy-3-methyl-2-oxopentanoate  (cytosol)

10. (R)-2,3-Dihydroxy-3-methylpentanoate:NADP+ oxidoreductase (rxn03435), EC 1.1.1.86
   NADPH + H+ + (R)-3-Hydroxy-3-methyl-2-oxopentanoate → NADP + 2,3-Dihydroxy-3-methylvalerate  (cytosol)

11. (R)-2,3-Dihydroxy-3-methylpentanoate hydro-lyase (rxn03437), EC 4.2.1.9
   2,3-Dihydroxy-3-methylvalerate → H2O + 3MOP  (cytosol)